Pathway: D-Amino acid metabolism - Trichechus manatus latirostris (Florida manatee)
KEGG pathway tmu00470
Organism: Trichechus manatus latirostris (Florida manatee) (Eukaryotes > Animals > Mammals > other Eutheria)
Projected from a reference pathway through KEGG orthologs, so not all of it need apply to this organism.
Class: Metabolism > Metabolism of other amino acids

Reactions:
- cis-4-Hydroxy-D-proline => 1-Pyrroline-4-hydroxy-2-carboxylate. cis-4-Hydroxy-D-proline + Oxygen <=> 1-Pyrroline-4-hydroxy-2-carboxylate + Hydrogen peroxide (R04221, EC 1.4.3.3). Catalysed by D-amino-acid oxidase: DAO (101352892).
- D-Ornithine => 5-Amino-2-oxopentanoic acid. D-Ornithine + H2O + Oxygen <=> 5-Amino-2-oxopentanoic acid + Ammonia + Hydrogen peroxide (R02457, EC 1.4.3.3). Catalysed by D-amino-acid oxidase: DAO.
- D-Arginine => 5-Guanidino-2-oxopentanoate. D-Arginine + H2O + Oxygen <=> 5-Guanidino-2-oxopentanoate + Ammonia + Hydrogen peroxide (R02923, EC 1.4.3.3). Catalysed by D-amino-acid oxidase: DAO.
- D-Aspartate => Oxaloacetate. D-Aspartate + H2O + Oxygen <=> Oxaloacetate + Ammonia + Hydrogen peroxide (R00359, EC 1.4.3.1). Catalysed by D-aspartate oxidase: DDO (101359266).
- D-Glutamine => D-Glutamate. D-Glutamine + H2O <=> D-Glutamate + Ammonia (R01579, EC 3.5.1.2). Catalysed by glutaminase: GLS2 (101347685).
- L-Serine <=> D-Serine (R00589, EC 5.1.1.18). Catalysed by serine racemase: SRR (101360579).
- D-Proline => 1-Pyrroline-2-carboxylate. D-Proline + Oxygen <=> 1-Pyrroline-2-carboxylate + Hydrogen peroxide (R02894, EC 1.4.3.3). Catalysed by D-amino-acid oxidase: DAO.
